# Cell cycle organisation > mitosis and meiosis > meiotic recombination > meiotic crossover > RTR Holliday junction dissolution complex > helicase component RecQ4A

Organism: Beta vulgaris
Source: MapMan bin assignment (PLAZA 5.0)

Genes assigned to this bin (1):
- EL10Ac9g21897

Identifier: 13.3.5.5.3.1
Parent bin: Cell cycle organisation > mitosis and meiosis > meiotic recombination > meiotic crossover > RTR Holliday junction dissolution complex
